MapMan bin: Amino acid metabolism > biosynthesis > glutamate family > glutamate-derived amino acids > ornithine > N2-acetylornithine:glutamate acetyltransferase
Species: Elaeis guineensis
Database: MapMan bin assignment (PLAZA 5.0)
Identifier: 4.1.1.1.1.5
Parent bin: Amino acid metabolism > biosynthesis > glutamate family > glutamate-derived amino acids > ornithine

Genes assigned to this bin (1):
- p5.00_sc00099_p0081
